AGORA2 Enterococcus durans IPLA 655: Fatty acid synthesis
Organism: Enterococcus durans IPLA 655
106 reactions and 8 genes.

1. 2-methylpropionyl-ACPmalonyl-[acyl-carrier-protein] C-acyltransferase (decarboxylating) (3OAS2M3), EC 2.3.1.41
   2-methylpropionyl-ACP,isobutyryl-ACP + proton + Malonyl-[acyl-carrier protein] => 4-methyl-3-oxo-pentanoyl-ACP + acyl carrier protein + Carbon dioxide  (cytosol)
   Genes: H318_RS19030 and H318_RS19050
   MetaNetX MNXR47568

2. 4-methyl-3-oxo-pentanoyl-ACPNADP+ oxidoreductase (3OAR4M5), EC 1.1.1.100
   4-methyl-3-oxo-pentanoyl-ACP + proton + Nicotinamide adenine dinucleotide phosphate - reduced <=> 4-methyl-3-hydroxy-pentanoyl-ACP + Nicotinamide adenine dinucleotide phosphate  (cytosol)
   Genes: H318_RS19035 or H318_RS29000
   MetaNetX MNXR27684

3. 3-methylbutanoyl-ACPmalonyl-[acyl-carrier-protein] C-acyltransferase (decarboxylating) (3OAS3M4), EC 2.3.1.41
   3-methylbutanoyl-ACP,isovaleryl-ACP + proton + Malonyl-[acyl-carrier protein] => 5-methyl-3-oxo-hexanoyl-ACP + acyl carrier protein + Carbon dioxide  (cytosol)
   Genes: H318_RS19050 and H318_RS19030
   MetaNetX MNXR47561

4. 5-methyl-3-oxo-hexanoyl-ACPNADP+ oxidoreductase (3OAR5M6), EC 1.1.1.100
   5-methyl-3-oxo-hexanoyl-ACP + proton + Nicotinamide adenine dinucleotide phosphate - reduced <=> 5-methyl-3-hydroxy-hexanoyl-ACP + Nicotinamide adenine dinucleotide phosphate  (cytosol)
   Genes: H318_RS29000 or H318_RS19035
   MetaNetX MNXR27659

5. 5-methyl-3-hydroxy-hexanoyl-ACP hydro-lyase (3HAD5M6), EC 4.2.1.59
   5-methyl-3-hydroxy-hexanoyl-ACP => 5-methyl-trans-hex-2-enoyl-ACP + Water  (cytosol)
   MetaNetX MNXR27660

6. 5-methyl-trans-hex-2-enoyl-ACPNAD+ oxidoreductase (A-specific) (EAR5M6x), EC 1.3.1.9
   5-methyl-trans-hex-2-enoyl-ACP + proton + Nicotinamide adenine dinucleotide - reduced => 5-methyl-hexanoyl-ACP + Nicotinamide adenine dinucleotide  (cytosol)
   Genes: H318_RS20915
   MetaNetX MNXR27713

7. 5-methyl-hexanoyl-ACPmalonyl-[acyl-carrier-protein] C-acyltransferase (decarboxylating) (3OAS5M6), EC 2.3.1.41
   5-methyl-hexanoyl-ACP + proton + Malonyl-[acyl-carrier protein] => 7-methyl-3-oxo-octanoyl-ACP + acyl carrier protein + Carbon dioxide  (cytosol)
   Genes: H318_RS19050 and H318_RS19030
   MetaNetX MNXR47562

8. 7-methyl-3-oxo-octanoyl-ACPNADP+ oxidoreductase (3OAR7M8), EC 1.1.1.100
   7-methyl-3-oxo-octanoyl-ACP + proton + Nicotinamide adenine dinucleotide phosphate - reduced <=> 7-methyl-3-hydroxy-octanoyl-ACP + Nicotinamide adenine dinucleotide phosphate  (cytosol)
   Genes: H318_RS29000 or H318_RS19035
   MetaNetX MNXR27663

9. 7-methyl-3-hydroxy-octanoyl-ACP hydro-lyase (3HAD7M8), EC 4.2.1.59
   7-methyl-3-hydroxy-octanoyl-ACP => 7-methyl-trans-oct-2-enoyl-ACP + Water  (cytosol)
   MetaNetX MNXR27664

10. 7-methyl-trans-oct-2-enoyl-ACPNAD+ oxidoreductase (A-specific) (EAR7M8x), EC 1.3.1.9
   7-methyl-trans-oct-2-enoyl-ACP + proton + Nicotinamide adenine dinucleotide - reduced => 7-methyl-octanoyl-ACP + Nicotinamide adenine dinucleotide  (cytosol)
   Genes: H318_RS20915
   MetaNetX MNXR27714

11. 7-methyl-octanoyl-ACPmalonyl-[acyl-carrier-protein] C-acyltransferase (decarboxylating) (3OAS7M8), EC 2.3.1.41
   7-methyl-octanoyl-ACP + proton + Malonyl-[acyl-carrier protein] => 9-methyl-3-oxo-decanoyl-ACP + acyl carrier protein + Carbon dioxide  (cytosol)
   Genes: H318_RS19030 and H318_RS19050
   MetaNetX MNXR47563

12. 9-methyl-3-oxo-decanoyl-ACPNADP+ oxidoreductase (3OAR9M10), EC 1.1.1.100
   9-methyl-3-oxo-decanoyl-ACP + proton + Nicotinamide adenine dinucleotide phosphate - reduced <=> 9-methyl-3-hydroxy-decanoyl-ACP + Nicotinamide adenine dinucleotide phosphate  (cytosol)
   Genes: H318_RS19035 or H318_RS29000
   MetaNetX MNXR27667

13. 9-methyl-3-hydroxy-decanoyl-ACP hydro-lyase (3HAD9M10), EC 4.2.1.59
   9-methyl-3-hydroxy-decanoyl-ACP => 9-methyl-trans-dec-2-enoyl-ACP + Water  (cytosol)
   MetaNetX MNXR27668

14. 9-methyl-trans-dec-2-enoyl-ACPNAD+ oxidoreductase (A-specific) (EAR9M10x), EC 1.3.1.9
   9-methyl-trans-dec-2-enoyl-ACP + proton + Nicotinamide adenine dinucleotide - reduced => 9-methyl-decanoyl-ACP + Nicotinamide adenine dinucleotide  (cytosol)
   Genes: H318_RS20915
   MetaNetX MNXR27715

15. 9-methyl-decanoyl-ACPmalonyl-[acyl-carrier-protein] C-acyltransferase (decarboxylating) (3OAS9M10), EC 2.3.1.41
   9-methyl-decanoyl-ACP + proton + Malonyl-[acyl-carrier protein] => 11-methyl-3-oxo-dodecanoyl-ACP + acyl carrier protein + Carbon dioxide  (cytosol)
   Genes: H318_RS19030 and H318_RS19050
   MetaNetX MNXR47564

16. 11-methyl-3-oxo-dodecanoyl-ACPNADP+ oxidoreductase (3OAR11M12), EC 1.1.1.100
   11-methyl-3-oxo-dodecanoyl-ACP + proton + Nicotinamide adenine dinucleotide phosphate - reduced <=> 11-methyl-3-hydroxy-dodecanoyl-ACP + Nicotinamide adenine dinucleotide phosphate  (cytosol)
   Genes: H318_RS29000 or H318_RS19035
   MetaNetX MNXR27671

17. 11-methyl-3-hydroxy-dodecanoyl-ACP hydro-lyase (3HAD11M12), EC 4.2.1.59
   11-methyl-3-hydroxy-dodecanoyl-ACP => 11-methyl-trans-dodec-2-enoyl-ACP + Water  (cytosol)
   MetaNetX MNXR27672

18. 11-methyl-trans-dodec-2-enoyl-ACPNAD+ oxidoreductase (A-specific) (EAR11M12x), EC 1.3.1.9
   11-methyl-trans-dodec-2-enoyl-ACP + proton + Nicotinamide adenine dinucleotide - reduced => 11-methyl-dodecanoyl-ACP + Nicotinamide adenine dinucleotide  (cytosol)
   Genes: H318_RS20915
   MetaNetX MNXR27716

19. 11-methyl-dodecanoyl-ACPmalonyl-[acyl-carrier-protein] C-acyltransferase (decarboxylating) (3OAS11M12), EC 2.3.1.41
   11-methyl-dodecanoyl-ACP + proton + Malonyl-[acyl-carrier protein] => 13-methyl-3-oxo-tetra-decanoyl-ACP + acyl carrier protein + Carbon dioxide  (cytosol)
   Genes: H318_RS19030 and H318_RS19050
   MetaNetX MNXR47565

20. 13-methyl-3-oxo-tetra-decanoyl-ACPNADP+ oxidoreductase (3OAR13M14), EC 1.1.1.100
   13-methyl-3-oxo-tetra-decanoyl-ACP + proton + Nicotinamide adenine dinucleotide phosphate - reduced <=> 13-methyl-3-hydroxy-tetra-decanoyl-ACP + Nicotinamide adenine dinucleotide phosphate  (cytosol)
   Genes: H318_RS29000 or H318_RS19035
   MetaNetX MNXR27675

21. 13-methyl-3-hydroxy-tetra-decanoyl-ACP hydro-lyase (3HAD13M14), EC 4.2.1.59
   13-methyl-3-hydroxy-tetra-decanoyl-ACP => 13-methyl-trans-tetra-dec-2-enoyl-ACP + Water  (cytosol)
   MetaNetX MNXR27676

22. 13-methyl-trans-tetra-dec-2-enoyl-ACPNAD+ oxidoreductase (A-specific) (EAR13M14x), EC 1.3.1.9
   13-methyl-trans-tetra-dec-2-enoyl-ACP + proton + Nicotinamide adenine dinucleotide - reduced => 13-methyl-tetra-decanoyl-ACP + Nicotinamide adenine dinucleotide  (cytosol)
   Genes: H318_RS20915
   MetaNetX MNXR27717

23. 13-methyl-tetra-decanoyl-ACPmalonyl-[acyl-carrier-protein] C-acyltransferase (decarboxylating) (3OAS13M14), EC 2.3.1.41
   13-methyl-tetra-decanoyl-ACP + proton + Malonyl-[acyl-carrier protein] => 15-methyl-3-oxo-hexa-decanoyl-ACP + acyl carrier protein + Carbon dioxide  (cytosol)
   Genes: H318_RS19050 and H318_RS19030
   MetaNetX MNXR47566

24. 15-methyl-3-oxo-hexa-decanoyl-ACPNADP+ oxidoreductase (3OAR15M16), EC 1.1.1.100
   15-methyl-3-oxo-hexa-decanoyl-ACP + proton + Nicotinamide adenine dinucleotide phosphate - reduced <=> 15-methyl-3-hydroxy-hexa-decanoyl-ACP + Nicotinamide adenine dinucleotide phosphate  (cytosol)
   Genes: H318_RS29000 or H318_RS19035
   MetaNetX MNXR27679

25. 15-methyl-3-hydroxy-hexa-decanoyl-ACP hydro-lyase (3HAD15M16), EC 4.2.1.59
   15-methyl-3-hydroxy-hexa-decanoyl-ACP => 15-methyl-trans-hexa-dec-2-enoyl-ACP + Water  (cytosol)
   MetaNetX MNXR27680

26. 15-methyl-trans-hexa-dec-2-enoyl-ACPNAD+ oxidoreductase (A-specific) (EAR15M16x), EC 1.3.1.9
   15-methyl-trans-hexa-dec-2-enoyl-ACP + proton + Nicotinamide adenine dinucleotide - reduced => 15-methyl-hexa-decanoyl-ACP + Nicotinamide adenine dinucleotide  (cytosol)
   Genes: H318_RS20915
   MetaNetX MNXR27718

27. 4-methyl-3-oxo-hexanoyl-ACPmalonyl-[acyl-carrier-protein] C-acyltransferase (decarboxylating) (3OAS4M3O6), EC 2.3.1.41
   2-methylbutanoyl-ACP,2-methylbutyryl-ACP + proton + Malonyl-[acyl-carrier protein] => 4-methyl-3-oxo-hexanoyl-ACP + acyl carrier protein + Carbon dioxide  (cytosol)
   Genes: H318_RS19050 and H318_RS19030
   MetaNetX MNXR47554

28. 4-methyl-3-oxo-hexanoyl-ACPNADP+ oxidoreductase (3OAR4M6), EC 1.1.1.100
   4-methyl-3-oxo-hexanoyl-ACP + proton + Nicotinamide adenine dinucleotide phosphate - reduced <=> 4-methyl-3-hydroxy-hexanoyl-ACP + Nicotinamide adenine dinucleotide phosphate  (cytosol)
   Genes: H318_RS19035 or H318_RS29000
   MetaNetX MNXR27634

29. 4-methyl-3-hydroxy-hexanoyl-ACP hydro-lyase (3HAD4M6), EC 4.2.1.59
   4-methyl-3-hydroxy-hexanoyl-ACP => 4-methyl-trans-hex-2-enoyl-ACP + Water  (cytosol)
   MetaNetX MNXR27635

30. 4-methyl-trans-hex-2-enoyl-ACPNAD+ oxidoreductase (A-specific) (EAR4M6x), EC 1.3.1.9
   4-methyl-trans-hex-2-enoyl-ACP + proton + Nicotinamide adenine dinucleotide - reduced => 4-methyl-hexanoyl-ACP + Nicotinamide adenine dinucleotide  (cytosol)
   Genes: H318_RS20915
   MetaNetX MNXR27707

31. 4-methyl-hexanoyl-ACPmalonyl-[acyl-carrier-protein] C-acyltransferase (decarboxylating) (3OAS4M6), EC 2.3.1.41
   4-methyl-hexanoyl-ACP + proton + Malonyl-[acyl-carrier protein] => 6-methyl-3-oxo-octanoyl-ACP + acyl carrier protein + Carbon dioxide  (cytosol)
   Genes: H318_RS19030 and H318_RS19050
   MetaNetX MNXR47555

32. 6-methyl-3-oxo-octanoyl-ACPNADP+ oxidoreductase (3OAR6M8), EC 1.1.1.100
   6-methyl-3-oxo-octanoyl-ACP + proton + Nicotinamide adenine dinucleotide phosphate - reduced <=> 6-methyl-3-hydroxy-octanoyl-ACP + Nicotinamide adenine dinucleotide phosphate  (cytosol)
   Genes: H318_RS19035 or H318_RS29000
   MetaNetX MNXR27638

33. 6-methyl-3-hydroxy-octanoyl-ACP hydro-lyase (3HAD6M8), EC 4.2.1.59
   6-methyl-3-hydroxy-octanoyl-ACP => 6-methyl-trans-oct-2-enoyl-ACP + Water  (cytosol)
   MetaNetX MNXR27639

34. 6-methyl-trans-oct-2-enoyl-ACPNAD+ oxidoreductase (A-specific) (EAR6M8x), EC 1.3.1.9
   6-methyl-trans-oct-2-enoyl-ACP + proton + Nicotinamide adenine dinucleotide - reduced => 6-methyl-octanoyl-ACP + Nicotinamide adenine dinucleotide  (cytosol)
   Genes: H318_RS20915
   MetaNetX MNXR27708

35. 6-methyl-octanoyl-ACPmalonyl-[acyl-carrier-protein] C-acyltransferase (decarboxylating) (3OAS6M8), EC 2.3.1.41
   6-methyl-octanoyl-ACP + proton + Malonyl-[acyl-carrier protein] => 8-methyl-3-oxo-decanoyl-ACP + acyl carrier protein + Carbon dioxide  (cytosol)
   Genes: H318_RS19050 and H318_RS19030
   MetaNetX MNXR47556

36. 8-methyl-3-oxo-decanoyl-ACPNADP+ oxidoreductase (3OAR8M10), EC 1.1.1.100
   8-methyl-3-oxo-decanoyl-ACP + proton + Nicotinamide adenine dinucleotide phosphate - reduced <=> 8-methyl-3-hydroxy-decanoyl-ACP + Nicotinamide adenine dinucleotide phosphate  (cytosol)
   Genes: H318_RS29000 or H318_RS19035
   MetaNetX MNXR27642

37. 8-methyl-3-hydroxy-decanoyl-ACP hydro-lyase (3HAD8M10), EC 4.2.1.59
   8-methyl-3-hydroxy-decanoyl-ACP => 8-methyl-trans-dec-2-enoyl-ACP + Water  (cytosol)
   MetaNetX MNXR27643

38. 8-methyl-trans-dec-2-enoyl-ACPNAD+ oxidoreductase (A-specific) (EAR8M10x), EC 1.3.1.9
   8-methyl-trans-dec-2-enoyl-ACP + proton + Nicotinamide adenine dinucleotide - reduced => 8-methyl-decanoyl-ACP + Nicotinamide adenine dinucleotide  (cytosol)
   Genes: H318_RS20915
   MetaNetX MNXR27709

39. 8-methyl-decanoyl-ACPmalonyl-[acyl-carrier-protein] C-acyltransferase (decarboxylating) (3OAS8M10), EC 2.3.1.41
   8-methyl-decanoyl-ACP + proton + Malonyl-[acyl-carrier protein] => 10-methyl-3-oxo-dodecanoyl-ACP + acyl carrier protein + Carbon dioxide  (cytosol)
   Genes: H318_RS19050 and H318_RS19030
   MetaNetX MNXR47557

40. 10-methyl-3-oxo-dodecanoyl-ACPNADP+ oxidoreductase (3OAR10M12), EC 1.1.1.100
   10-methyl-3-oxo-dodecanoyl-ACP + proton + Nicotinamide adenine dinucleotide phosphate - reduced <=> 10-methyl-3-hydroxy-dodecanoyl-ACP + Nicotinamide adenine dinucleotide phosphate  (cytosol)
   Genes: H318_RS29000 or H318_RS19035
   MetaNetX MNXR27646

41. 10-methyl-3-hydroxy-dodecanoyl-ACP hydro-lyase (3HAD10M12), EC 4.2.1.59
   10-methyl-3-hydroxy-dodecanoyl-ACP => 10-methyl-trans-dodec-2-enoyl-ACP + Water  (cytosol)
   MetaNetX MNXR27647

42. 10-methyl-trans-dodec-2-enoyl-ACPNAD+ oxidoreductase (A-specific) (EAR10M12x), EC 1.3.1.9
   10-methyl-trans-dodec-2-enoyl-ACP + proton + Nicotinamide adenine dinucleotide - reduced => 10-methyl-dodecanoyl-ACP + Nicotinamide adenine dinucleotide  (cytosol)
   Genes: H318_RS20915
   MetaNetX MNXR27710

43. 10-methyl-dodecanoyl-ACPmalonyl-[acyl-carrier-protein] C-acyltransferase (decarboxylating) (3OAS10M12), EC 2.3.1.41
   10-methyl-dodecanoyl-ACP + proton + Malonyl-[acyl-carrier protein] => 12-methyl-3-oxo-tetra-decanoyl-ACP + acyl carrier protein + Carbon dioxide  (cytosol)
   Genes: H318_RS19050 and H318_RS19030
   MetaNetX MNXR47558

44. 12-methyl-3-oxo-tetra-decanoyl-ACPNADP+ oxidoreductase (3OAR12M14), EC 1.1.1.100
   12-methyl-3-oxo-tetra-decanoyl-ACP + proton + Nicotinamide adenine dinucleotide phosphate - reduced <=> 12-methyl-3-hydroxy-tetra-decanoyl-ACP + Nicotinamide adenine dinucleotide phosphate  (cytosol)
   Genes: H318_RS19035 or H318_RS29000
   MetaNetX MNXR27650

45. 12-methyl-3-hydroxy-tetra-decanoyl-ACP hydro-lyase (3HAD12M14), EC 4.2.1.59
   12-methyl-3-hydroxy-tetra-decanoyl-ACP => 12-methyl-trans-tetra-dec-2-enoyl-ACP + Water  (cytosol)
   MetaNetX MNXR27651

46. 12-methyl-trans-tetra-dec-2-enoyl-ACPNAD+ oxidoreductase (A-specific) (EAR12M14x), EC 1.3.1.9
   12-methyl-trans-tetra-dec-2-enoyl-ACP + proton + Nicotinamide adenine dinucleotide - reduced => 12-methyl-tetra-decanoyl-ACP + Nicotinamide adenine dinucleotide  (cytosol)
   Genes: H318_RS20915
   MetaNetX MNXR27711

47. 12-methyl-tetra-decanoyl-ACPmalonyl-[acyl-carrier-protein] C-acyltransferase (decarboxylating) (3OAS12M14), EC 2.3.1.41
   12-methyl-tetra-decanoyl-ACP + proton + Malonyl-[acyl-carrier protein] => 14-methyl-3-oxo-hexa-decanoyl-ACP + acyl carrier protein + Carbon dioxide  (cytosol)
   Genes: H318_RS19050 and H318_RS19030
   MetaNetX MNXR47559

48. 14-methyl-3-oxo-hexa-decanoyl-ACPNADP+ oxidoreductase (3OAR14M16), EC 1.1.1.100
   14-methyl-3-oxo-hexa-decanoyl-ACP + proton + Nicotinamide adenine dinucleotide phosphate - reduced <=> 14-methyl-3-hydroxy-hexa-decanoyl-ACP + Nicotinamide adenine dinucleotide phosphate  (cytosol)
   Genes: H318_RS19035 or H318_RS29000
   MetaNetX MNXR27654

49. 14-methyl-3-hydroxy-hexa-decanoyl-ACP hydro-lyase (3HAD14M16), EC 4.2.1.59
   14-methyl-3-hydroxy-hexa-decanoyl-ACP => 14-methyl-trans-hexa-dec-2-enoyl-ACP + Water  (cytosol)
   MetaNetX MNXR27655

50. 14-methyl-trans-hexa-dec-2-enoyl-ACPNAD+ oxidoreductase (A-specific) (EAR14M16x), EC 1.3.1.9
   14-methyl-trans-hexa-dec-2-enoyl-ACP + proton + Nicotinamide adenine dinucleotide - reduced => 14-methyl-hexa-decanoyl-ACP + Nicotinamide adenine dinucleotide  (cytosol)
   Genes: H318_RS20915
   MetaNetX MNXR27712

51. enoyl-[acyl-carrier-protein] reductase (NADH) (n-C10:0) (EAR100x), EC 1.3.1.9
   proton + Nicotinamide adenine dinucleotide - reduced + trans-Dec-2-enoyl-[acyl-carrier protein] => Decanoyl-ACP (n-C10:0ACP) + Nicotinamide adenine dinucleotide  (cytosol)
   Genes: H318_RS20915
   MetaNetX MNXR68768

52. 3-oxoacyl-[acyl-carrier-protein] synthase (n-C12:0) (3OAS120), EC 2.3.1.41
   Decanoyl-ACP (n-C10:0ACP) + proton + Malonyl-[acyl-carrier protein] => 3-Oxododecanoyl-[acyl-carrier protein] + acyl carrier protein + Carbon dioxide  (cytosol)
   Genes: H318_RS19050 and H318_RS19030
   MetaNetX MNXR81381

53. 3-oxoacyl-[acyl-carrier-protein] reductase (n-C12:0) (3OAR120), EC 1.1.1.100
   3-Oxododecanoyl-[acyl-carrier protein] + proton + Nicotinamide adenine dinucleotide phosphate - reduced <=> (R)-3-Hydroxydodecanoyl-[acyl-carrier protein] + Nicotinamide adenine dinucleotide phosphate  (cytosol)
   Genes: H318_RS19035 or H318_RS29000
   MetaNetX MNXR68184

54. 10-methyl-trans-undec-2-enoyl-ACPNAD+ oxidoreductase (A-specific) (EAR10M11x), EC 1.3.1.9
   10-methyl-trans-undec-2-enoyl-ACP + proton + Nicotinamide adenine dinucleotide - reduced => 10-methyl-undecanoyl-ACP + Nicotinamide adenine dinucleotide  (cytosol)
   Genes: H318_RS20915
   MetaNetX MNXR27722

55. 10-methyl-undecanoyl-ACPmalonyl-[acyl-carrier-protein] C-acyltransferase (decarboxylating) (3OAS10M11), EC 2.3.1.41
   10-methyl-undecanoyl-ACP + proton + Malonyl-[acyl-carrier protein] => 12-methyl-3-oxo-tridecanoyl-ACP + acyl carrier protein + Carbon dioxide  (cytosol)
   Genes: H318_RS19050 and H318_RS19030
   MetaNetX MNXR47572

56. 12-methyl-3-oxo-tridecanoyl-ACPNADP+ oxidoreductase (3OAR12M13), EC 1.1.1.100
   12-methyl-3-oxo-tridecanoyl-ACP + proton + Nicotinamide adenine dinucleotide phosphate - reduced <=> 12-methyl-3-hydroxy-tridecanoyl-ACP + Nicotinamide adenine dinucleotide phosphate  (cytosol)
   Genes: H318_RS29000 or H318_RS19035
   MetaNetX MNXR27700

57. enoyl-[acyl-carrier-protein] reductase (NADH) (n-C12:0) (EAR120x), EC 1.3.1.9
   proton + Nicotinamide adenine dinucleotide - reduced + trans-Dodec-2-enoyl-[acyl-carrier protein] => Dodecanoyl-ACP (n-C12:0ACP) + Nicotinamide adenine dinucleotide  (cytosol)
   Genes: H318_RS20915
   MetaNetX MNXR68770

58. 3-oxoacyl-[acyl-carrier-protein] synthase (n-C14:0) (3OAS140), EC 2.3.1.41
   Dodecanoyl-ACP (n-C12:0ACP) + proton + Malonyl-[acyl-carrier protein] => 3-Oxotetradecanoyl-[acyl-carrier protein] + acyl carrier protein + Carbon dioxide  (cytosol)
   Genes: H318_RS19030 and H318_RS19050
   MetaNetX MNXR81382

59. 3-oxoacyl-[acyl-carrier-protein] reductase (n-C14:0) (3OAR140), EC 1.1.1.100
   3-Oxotetradecanoyl-[acyl-carrier protein] + proton + Nicotinamide adenine dinucleotide phosphate - reduced <=> (R)-3-Hydroxytetradecanoyl-[acyl-carrier protein] + Nicotinamide adenine dinucleotide phosphate  (cytosol)
   Genes: H318_RS29000 or H318_RS19035
   MetaNetX MNXR68185

60. 12-methyl-trans-tridec-2-enoyl-ACPNAD+ oxidoreductase (A-specific) (EAR12M13x), EC 1.3.1.9
   12-methyl-trans-tridec-2-enoyl-ACP + proton + Nicotinamide adenine dinucleotide - reduced => 12-methyl-tridecanoyl-ACP + Nicotinamide adenine dinucleotide  (cytosol)
   Genes: H318_RS20915
   MetaNetX MNXR27723

61. 12-methyl-tridecanoyl-ACPmalonyl-[acyl-carrier-protein] C-acyltransferase (decarboxylating) (3OAS12M13), EC 2.3.1.41
   12-methyl-tridecanoyl-ACP + proton + Malonyl-[acyl-carrier protein] => 14-methyl-3-oxo-pentadecanoyl-ACP + acyl carrier protein + Carbon dioxide  (cytosol)
   Genes: H318_RS19030 and H318_RS19050
   MetaNetX MNXR47573

62. 14-methyl-3-oxo-pentadecanoyl-ACPNADP+ oxidoreductase (3OAR14M15), EC 1.1.1.100
   14-methyl-3-oxo-pentadecanoyl-ACP + proton + Nicotinamide adenine dinucleotide phosphate - reduced <=> 14-methyl-3-hydroxy-pentadecanoyl-ACP + Nicotinamide adenine dinucleotide phosphate  (cytosol)
   Genes: H318_RS19035 or H318_RS29000
   MetaNetX MNXR27704

63. enoyl-[acyl-carrier-protein] reductase (NADH) (n-C14:0) (EAR140x), EC 1.3.1.9
   proton + Nicotinamide adenine dinucleotide - reduced + trans-Tetradec-2-enoyl-[acyl-carrier protein] => Myristoyl-ACP (n-C14:0ACP) + Nicotinamide adenine dinucleotide  (cytosol)
   Genes: H318_RS20915
   MetaNetX MNXR68773

64. 3-oxoacyl-[acyl-carrier-protein] synthase (n-C16:0) (3OAS160), EC 2.3.1.41
   proton + Malonyl-[acyl-carrier protein] + Myristoyl-ACP (n-C14:0ACP) => 3-Oxohexadecanoyl-[acyl-carrier protein] + acyl carrier protein + Carbon dioxide  (cytosol)
   Genes: H318_RS19050 and H318_RS19030
   MetaNetX MNXR81383

65. 3-oxoacyl-[acyl-carrier-protein] reductase (n-C16:0) (3OAR160), EC 1.1.1.100
   3-Oxohexadecanoyl-[acyl-carrier protein] + proton + Nicotinamide adenine dinucleotide phosphate - reduced <=> R-3-hydroxypalmitoyl-[acyl-carrier protein] + Nicotinamide adenine dinucleotide phosphate  (cytosol)
   Genes: H318_RS29000 or H318_RS19035
   MetaNetX MNXR68186

66. 14-methyl-trans-pentadec-2-enoyl-ACPNAD+ oxidoreductase (A-specific) (EAR14M15x), EC 1.3.1.9
   14-methyl-trans-pentadec-2-enoyl-ACP + proton + Nicotinamide adenine dinucleotide - reduced => 14-methyl-pentadecanoyl-ACP + Nicotinamide adenine dinucleotide  (cytosol)
   Genes: H318_RS20915
   MetaNetX MNXR27724

67. enoyl-[acyl-carrier-protein] reductase (NADH) (n-C16:0) (EAR160x), EC 1.3.1.9
   proton + Nicotinamide adenine dinucleotide - reduced + trans-Hexadec-2-enoyl-[acyl-carrier protein] => Nicotinamide adenine dinucleotide + Palmitoyl-ACP (n-C16:0ACP)  (cytosol)
   Genes: H318_RS20915
   MetaNetX MNXR74372

68. 3-oxoacyl-[acyl-carrier-protein] synthase (n-C18:0) (3OAS180), EC 2.3.1.41
   proton + Malonyl-[acyl-carrier protein] + Palmitoyl-ACP (n-C16:0ACP) => 3-Oxooctadecanoyl-[acyl-carrier protein] + acyl carrier protein + Carbon dioxide  (cytosol)
   Genes: H318_RS19030 and H318_RS19050
   MetaNetX MNXR79893

69. 3-oxoacyl-[acyl-carrier-protein] reductase (n-C18:0) (3OAR180), EC 1.1.1.100
   3-Oxooctadecanoyl-[acyl-carrier protein] + proton + Nicotinamide adenine dinucleotide phosphate - reduced <=> (R)-3-Hydroxyoctadecanoyl-[acyl-carrier protein] + Nicotinamide adenine dinucleotide phosphate  (cytosol)
   Genes: H318_RS29000 or H318_RS19035
   MetaNetX MNXR27735

70. enoyl-[acyl-carrier-protein] reductase (NADH) (n-C18:0) (EAR180x), EC 1.3.1.9
   proton + Nicotinamide adenine dinucleotide - reduced + trans-octadec-2-enoyl-[acyl-carrier protein] => Nicotinamide adenine dinucleotide + Octadecanoyl-ACP (n-C18:0ACP)  (cytosol)
   Genes: H318_RS20915
   MetaNetX MNXR27738

71. enoyl-[acyl-carrier-protein] reductase (NADH) (n-C4:0) (EAR40x), EC 1.3.1.9
   But-2-enoyl-[acyl-carrier protein] + proton + Nicotinamide adenine dinucleotide - reduced => Butyryl-ACP (n-C4:0ACP) + Nicotinamide adenine dinucleotide  (cytosol)
   Genes: H318_RS20915

72. 3-oxoacyl-[acyl-carrier-protein] synthase (n-C6:0) (3OAS60), EC 2.3.1.41
   Butyryl-ACP (n-C4:0ACP) + proton + Malonyl-[acyl-carrier protein] => 3-Oxohexanoyl-[acyl-carrier protein] + acyl carrier protein + Carbon dioxide  (cytosol)
   Genes: H318_RS19050 and H318_RS19030
   MetaNetX MNXR81385

73. 3-oxoacyl-[acyl-carrier-protein] reductase (n-C6:0) (3OAR60), EC 1.1.1.100
   3-Oxohexanoyl-[acyl-carrier protein] + proton + Nicotinamide adenine dinucleotide phosphate - reduced <=> (R)-3-Hydroxyhexanoyl-[acyl-carrier protein] + Nicotinamide adenine dinucleotide phosphate  (cytosol)
   Genes: H318_RS29000 or H318_RS19035
   MetaNetX MNXR68190

74. 4-methyl-trans-pent-2-enoyl-ACPNAD+ oxidoreductase (A-specific) (EAR4M5x), EC 1.3.1.9
   4-methyl-trans-pent-2-enoyl-ACP + proton + Nicotinamide adenine dinucleotide - reduced => 4-methyl-pentanoyl-ACP + Nicotinamide adenine dinucleotide  (cytosol)
   Genes: H318_RS20915
   MetaNetX MNXR27719

75. 4-methyl-pentanoyl-ACPmalonyl-[acyl-carrier-protein] C-acyltransferase (decarboxylating) (3OAS4M5), EC 2.3.1.41
   4-methyl-pentanoyl-ACP + proton + Malonyl-[acyl-carrier protein] => 6-methyl-3-oxo-heptanoyl-ACP + acyl carrier protein + Carbon dioxide  (cytosol)
   Genes: H318_RS19050 and H318_RS19030
   MetaNetX MNXR47569

76. 6-methyl-3-oxo-heptanoyl-ACPNADP+ oxidoreductase (3OAR6M7), EC 1.1.1.100
   6-methyl-3-oxo-heptanoyl-ACP + proton + Nicotinamide adenine dinucleotide phosphate - reduced <=> 6-methyl-3-hydroxy-heptanoyl-ACP + Nicotinamide adenine dinucleotide phosphate  (cytosol)
   Genes: H318_RS19035 or H318_RS29000
   MetaNetX MNXR27688

77. enoyl-[acyl-carrier-protein] reductase (NADH) (n-C6:0) (EAR60x), EC 1.3.1.9
   proton + Nicotinamide adenine dinucleotide - reduced + trans-Hex-2-enoyl-[acyl-carrier protein] => Hexanoyl-ACP (n-C6:0ACP) + Nicotinamide adenine dinucleotide  (cytosol)
   Genes: H318_RS20915
   MetaNetX MNXR68780

78. 3-oxoacyl-[acyl-carrier-protein] synthase (n-C8:0) (3OAS80), EC 2.3.1.41
   proton + Hexanoyl-ACP (n-C6:0ACP) + Malonyl-[acyl-carrier protein] => 3-Oxooctanoyl-[acyl-carrier protein] + acyl carrier protein + Carbon dioxide  (cytosol)
   Genes: H318_RS19050 and H318_RS19030
   MetaNetX MNXR81386

79. 3-oxoacyl-[acyl-carrier-protein] reductase (n-C8:0) (3OAR80), EC 1.1.1.100
   3-Oxooctanoyl-[acyl-carrier protein] + proton + Nicotinamide adenine dinucleotide phosphate - reduced <=> (R)-3-Hydroxyoctanoyl-[acyl-carrier protein] + Nicotinamide adenine dinucleotide phosphate  (cytosol)
   Genes: H318_RS29000 or H318_RS19035
   MetaNetX MNXR68191

80. 6-methyl-trans-hept-2-enoyl-ACPNAD+ oxidoreductase (A-specific) (EAR6M7x), EC 1.3.1.9
   6-methyl-trans-hept-2-enoyl-ACP + proton + Nicotinamide adenine dinucleotide - reduced => 6-methyl-heptanoyl-ACP + Nicotinamide adenine dinucleotide  (cytosol)
   Genes: H318_RS20915
   MetaNetX MNXR27720

81. 6-methyl-heptanoyl-ACPmalonyl-[acyl-carrier-protein] C-acyltransferase (decarboxylating) (3OAS6M7), EC 2.3.1.41
   6-methyl-heptanoyl-ACP + proton + Malonyl-[acyl-carrier protein] => 8-methyl-3-oxo-nonanoyl-ACP + acyl carrier protein + Carbon dioxide  (cytosol)
   Genes: H318_RS19050 and H318_RS19030
   MetaNetX MNXR47570

82. 8-methyl-3-oxo-nonanoyl-ACPNADP+ oxidoreductase (3OAR8M9), EC 1.1.1.100
   8-methyl-3-oxo-nonanoyl-ACP + proton + Nicotinamide adenine dinucleotide phosphate - reduced <=> 8-methyl-3-hydroxy-nonanoyl-ACP + Nicotinamide adenine dinucleotide phosphate  (cytosol)
   Genes: H318_RS19035 or H318_RS29000
   MetaNetX MNXR27692

83. enoyl-[acyl-carrier-protein] reductase (NADH) (n-C8:0) (EAR80x), EC 1.3.1.9
   proton + Nicotinamide adenine dinucleotide - reduced + trans-Oct-2-enoyl-[acyl-carrier protein] => Nicotinamide adenine dinucleotide + Octanoyl-ACP (n-C8:0ACP)  (cytosol)
   Genes: H318_RS20915
   MetaNetX MNXR68782

84. 3-oxoacyl-[acyl-carrier-protein] synthase (n-C10:0) (3OAS100), EC 2.3.1.41
   proton + Malonyl-[acyl-carrier protein] + Octanoyl-ACP (n-C8:0ACP) => 3-Oxodecanoyl-[acyl-carrier protein] + acyl carrier protein + Carbon dioxide  (cytosol)
   Genes: H318_RS19030 and H318_RS19050
   MetaNetX MNXR81380

85. 3-oxoacyl-[acyl-carrier-protein] reductase (n-C10:0) (3OAR100), EC 1.1.1.100
   3-Oxodecanoyl-[acyl-carrier protein] + proton + Nicotinamide adenine dinucleotide phosphate - reduced <=> (R)-3-Hydroxydecanoyl-[acyl-carrier protein] + Nicotinamide adenine dinucleotide phosphate  (cytosol)
   Genes: H318_RS29000 or H318_RS19035
   MetaNetX MNXR68183

86. 8-methyl-trans-non-2-enoyl-ACPNAD+ oxidoreductase (A-specific) (EAR8M9x), EC 1.3.1.9
   8-methyl-trans-non-2-enoyl-ACP + proton + Nicotinamide adenine dinucleotide - reduced => 8-methyl-nonanoyl-ACP + Nicotinamide adenine dinucleotide  (cytosol)
   Genes: H318_RS20915
   MetaNetX MNXR27721

87. 8-methyl-nonanoyl-ACPmalonyl-[acyl-carrier-protein] C-acyltransferase (decarboxylating) (3OAS8M9), EC 2.3.1.41
   8-methyl-nonanoyl-ACP + proton + Malonyl-[acyl-carrier protein] => 10-methyl-3-oxo-undecanoyl-ACP + acyl carrier protein + Carbon dioxide  (cytosol)
   Genes: H318_RS19050 and H318_RS19030
   MetaNetX MNXR47571

88. 10-methyl-3-oxo-undecanoyl-ACPNADP+ oxidoreductase (3OAR10M11), EC 1.1.1.100
   10-methyl-3-oxo-undecanoyl-ACP + proton + Nicotinamide adenine dinucleotide phosphate - reduced <=> 10-methyl-3-hydroxy-undecanoyl-ACP + Nicotinamide adenine dinucleotide phosphate  (cytosol)
   Genes: H318_RS19035 or H318_RS29000
   MetaNetX MNXR27696

89. Fatty-Acid- Coenzyme A Ligase (Tetradecanoate) (FACOAL140i), EC 6.2.1.3
   ATP + Coenzyme A + tetradecanoate (n-C14:0) => AMP + Diphosphate + Tetradecanoyl-CoA (n-C14:0CoA)  (cytosol)
   Genes: H318_RS22170

90. C160 Fatty Acid Activation (FACOAL160i), EC 6.2.1.3
   ATP + Coenzyme A + Hexadecanoate (n-C16:0) => AMP + Palmitoyl-CoA (n-C16:0CoA) + Diphosphate  (cytosol)
   Genes: H318_RS22170

91. Fatty-Acid- Coenzyme A Ligase (Hexadecenoate) (FACOAL161)
   ATP + Coenzyme A + Hexadecenoate (n-C16:1) <=> AMP + Hexadecenoyl-CoA (n-C16:1CoA) + Diphosphate  (cytosol)
   Genes: H318_RS22170
   MetaNetX MNXR99156

92. C180 Fatty Acid Activation (FACOAL180i), EC 6.2.1.3
   ATP + Coenzyme A + octadecanoate (n-C18:0) => AMP + Diphosphate + Stearoyl-CoA (n-C18:0CoA)  (cytosol)
   Genes: H318_RS22170

93. C181 Fatty Acid Activation (FACOAL181i), EC 6.2.1.3
   ATP + Coenzyme A + octadecenoate (n-C18:1) => AMP + Octadecenoyl-CoA (n-C18:1CoA) + Diphosphate  (cytosol)
   Genes: H318_RS22170

94. fatty-acid--CoA ligase (ANTEISO15) (FACOALAI15), EC 6.2.1.3
   ATP + Coenzyme A + Fatty acid (Anteiso-C15:0) <=> fa4coa,Anteiso-C15:0 CoA Anteisopentadecanoyl-CoA + AMP + Diphosphate  (cytosol)
   Genes: H318_RS22170
   MetaNetX MNXR27602

95. fatty-acid--CoA ligase (ANTEISO17) (FACOALAI17), EC 6.2.1.3
   ATP + Coenzyme A + Fatty acid (Anteiso-C17:0) <=> fa12coa,Anteiso-C17:0 CoA Anteisoheptadecanoyl-CoA + AMP + Diphosphate  (cytosol)
   Genes: H318_RS22170
   MetaNetX MNXR27605

96. fatty-acid--CoA ligase (ISO14) (FACOALI14), EC 6.2.1.3
   ATP + Coenzyme A + Fatty acid (Iso-C14:0) <=> AMP + fa1coa,Iso-C14:0 CoA Isotetradecanoyl-CoA + Diphosphate  (cytosol)
   Genes: H318_RS22170
   MetaNetX MNXR27601

97. fatty-acid--CoA ligase (ISO15) (FACOALI15), EC 6.2.1.3
   ATP + Coenzyme A + Fatty acid (Iso-C15:0) <=> AMP + fa3coa,Iso-C15:0 CoA Isopentadecanoyl-CoA + Diphosphate  (cytosol)
   Genes: H318_RS22170
   MetaNetX MNXR27603

98. fatty-acid--CoA ligase (ISO16) (FACOALI16), EC 6.2.1.3
   ATP + Coenzyme A + Fatty acid (iso-C16:0) <=> AMP + fa6coa,Iso-C16:0 CoA Isohexadecanoyl-CoA + Diphosphate  (cytosol)
   Genes: H318_RS22170
   MetaNetX MNXR27604

99. fatty-acid--CoA ligase (ISO17) (FACOALI17), EC 6.2.1.3
   ATP + Coenzyme A + Fatty acid (Iso-C17:0) <=> AMP + fa11coa, Iso-C17:0 CoA Isoheptadecanoyl-CoA + Diphosphate  (cytosol)
   Genes: H318_RS22170
   MetaNetX MNXR27606

100. beta-ketoacyl-ACP synthase (KAS14), EC 2.3.1.41
   Acetyl-ACP + proton + Malonyl-[acyl-carrier protein] => acyl carrier protein + Acetoacetyl-ACP + Carbon dioxide  (cytosol)
   Genes: H318_RS19030 and H318_RS19050
   MetaNetX MNXR83172

101. 3-oxoacyl-[acyl-carrier-protein] reductase (n-C4:0) (3OAR40), EC 1.1.1.100
   Acetoacetyl-ACP + proton + Nicotinamide adenine dinucleotide phosphate - reduced <=> (3R)-3-Hydroxyacyl-[acyl-carrier protein] + Nicotinamide adenine dinucleotide phosphate  (cytosol)
   Genes: H318_RS29000 or H318_RS19035
   MetaNetX MNXR74285

102. Palmitoyl Coenzyme A Hydrolase (RE0578C)
   docosanoylcoa + Water <=> Coenzyme A + Behenic acid + proton  (cytosol)
   Genes: H318_RS18635 or WP_005876005.1
   MetaNetX MNXR103463

103. Palmitoyl Coenzyme A Hydrolase (RE0579C), EC 3.1.2.2
   Water + tetracosanoyl-CoA (n-C24:0CoA) <=> Coenzyme A + proton + lignocerate  (cytosol)
   Genes: WP_005876005.1 or H318_RS18635

104. RE3237 (RE3237C)
   Water + nervonyl coenzyme A <=> Coenzyme A + proton + nervonate  (cytosol)
   Genes: WP_005876005.1 or H318_RS18635
   MetaNetX MNXR103843

105. RE3238 (RE3238C)
   11-cis-eicosenoyl-CoA + Water <=> Eicosenoic acid + Coenzyme A + proton  (cytosol)
   Genes: WP_005876005.1 or H318_RS18635
   MetaNetX MNXR103844

106. RE3239 (RE3239C)
   cis-13-docosenoyl-CoA + Water <=> Coenzyme A + docosenoic acid (C22:1) + proton  (cytosol)
   Genes: H318_RS18635 or WP_005876005.1
   MetaNetX MNXR103845